# maker-scaffold00068-augustus-gene-1.31 targets

Organism: Castanea mollissima
Source: PlantRegMap

Genes with the motif in their promoter (554):
augustus_masked-scaffold00065-abinit-gene-0.8, augustus_masked-scaffold00065-abinit-gene-0.9, augustus_masked-scaffold00317-abinit-gene-0.0, augustus_masked-scaffold00453-abinit-gene-0.1, augustus_masked-scaffold00944-abinit-gene-0.1, augustus_masked-scaffold01462-abinit-gene-0.7, augustus_masked-scaffold01770-abinit-gene-0.6, augustus_masked-scaffold01898-abinit-gene-0.7, augustus_masked-scaffold01960-abinit-gene-0.0, augustus_masked-scaffold02054-abinit-gene-0.0, augustus_masked-scaffold02240-abinit-gene-0.2, augustus_masked-scaffold02560-abinit-gene-0.0, augustus_masked-scaffold02853-abinit-gene-0.4, augustus_masked-scaffold03339-abinit-gene-0.3, augustus_masked-scaffold03445-abinit-gene-0.4, augustus_masked-scaffold03853-abinit-gene-0.0, augustus_masked-scaffold03898-abinit-gene-0.5, augustus_masked-scaffold04478-abinit-gene-0.3, augustus_masked-scaffold05341-abinit-gene-0.3, augustus_masked-scaffold05578-abinit-gene-0.6, augustus_masked-scaffold05622-abinit-gene-0.4, augustus_masked-scaffold06103-abinit-gene-0.0, augustus_masked-scaffold06225-abinit-gene-0.4, augustus_masked-scaffold06755-abinit-gene-0.3, augustus_masked-scaffold07241-abinit-gene-0.5,
augustus_masked-scaffold07382-abinit-gene-0.5, augustus_masked-scaffold08455-abinit-gene-0.0, augustus_masked-scaffold08676-abinit-gene-0.3, augustus_masked-scaffold10274-abinit-gene-0.4, augustus_masked-scaffold11319-abinit-gene-0.0, augustus_masked-scaffold11613-abinit-gene-0.2, augustus_masked-scaffold14588-abinit-gene-0.1, augustus_masked-scaffold15496-abinit-gene-0.2, augustus_masked-scaffold15757-abinit-gene-0.1, augustus_masked-scaffold16208-abinit-gene-0.0, augustus_masked-scaffold18396-abinit-gene-0.2, augustus_masked-scaffold19207-abinit-gene-0.1, augustus_masked-scaffold20967-abinit-gene-0.1, augustus_masked-scaffold21296-abinit-gene-0.0, augustus_masked-scaffold22413-abinit-gene-0.0, augustus_masked-scaffold23033-abinit-gene-0.0, augustus_masked-scaffold29067-abinit-gene-0.0, augustus_masked-scaffold30607-abinit-gene-0.0, augustus_masked-scaffold35198-abinit-gene-0.0, augustus_masked-scaffold37194-abinit-gene-0.1, augustus_masked-scaffold37528-abinit-gene-0.0, g1031, g10774, g10776, g10777,
g116, g11740, g11777, g1191, g11918, g11983, g12012, g12519, g12764, g12885, g13052, g13136, g13247, g13341, g13397, g13776, g13778, g13812, g13961, g14162, g14443, g14604, g15279, g15598, g15644,
g15731, g1600, g1601, g16074, g16196, g16197, g16199, g16208, g16416, g16667, g16668, g16757, g16774, g16927, g1700, g17168, g17709, g17828, g17830, g17859, g18229, g18255, g18365, g18504, g18551,
g18641, g18811, g1882, g1907, g19196, g19222, g19731, g20028, g20301, g20388, g20391, g20392, g20461, g21011, g21059, g2135, g21881, g21946, g22060, g22235, g22281, g22798, g22836, g23056, g23588,
g23860, g23861, g24007, g24239, g24386, g25216, g25229, g25351, g25407, g25805, g25925, g25937, g2609, g26330, g26445, g26959, g27242, g2732, g27333, g27360, g27689, g27951, g28326, g28396, g28481,
g28598, g28740, g29621, g29722, g29740, g30115, g30129, g30215, g30384, g30696, g30701, g30718, g30733, g31321, g31472, g32096, g32109, g32146, g32176, g32235, g3228, g32362, g32548, g32645, g32803,
g32831, g33534, g33720, g33733, g33795, g33796, g34293, g34517, g34858, g34912, g35075, g35143, g35156, g35240, g35241, g35724, g35773, g35815, g35871, g36096, g36237, g36664, g36667, g37451, g37471,
g37544, g37774, g37917, g37924, g37995, g38365, g38493, g38532, g38877, g39107, g39125, g39518, g39519, g39759, g39760, g3980, g40271, g40341, g40503, g40554, g40631, g40868, g40902, g4093, g41168,
g41238, g41374, g41514, g41798, g41821, g41845, g42215, g42632, g42804, g42934, g43114, g43193, g4339, g4340, g43766, g44001, g44259, g44283, g44442, g44537, g44663, g44729, g45061, g45157, g45180,
g45476, g46450, g46757, g47134, g47547, g47695, g47881, g47894, g48082, g48596, g48897, g4919, g4945, g49514, g49855, g49971, g50090, g50418, g51003, g51023, g51061, g51172, g51254, g51255, g51256,
g52079, g5215, g52270, g52671, g53038, g53501, g53512, g53838, g53935, g54049, g54270, g54364, g54602, g55034, g55130, g55252, g55498, g55503, g55697, g55740, g56071, g56137, g56215, g56508, g56581,
g56594, g56727, g56729, g56795, g56888, g5712, g57765, g57847, g58240, g58561, g58806, g58885, g59006, g59007, g59279, g59336, g59383, g59402, g5942, g60091, g60618, g60685, g61281, g61289, g61308,
g61324, g61688, g61800, g61987, g62139, g62270, g62284, g62463, g62597, g62634, g62635, g62831, g6292, g63022, g63080, g63150, g63365, g63545, g64224, g64405, g64498, g64688, g64689, g64832, g65125,
g65203, g65230, g6532, g65442, g65479, g65588, g66379, g66481, g66708, g66781, g6688, g67107, g67161, g67189, g6759, g67821, g68097, g68144, g68260, g68362, g6850, g6851, g68541, g68588, g68752,
g68994, g69246, g6969, g69740, g69767, g69907, g69944, g69945, g69999, g70043, g70071, g7012, g7013, g70598, g70783, g70857, g71228, g71584, g71787, g71802, g71969, g71985, g72163, g72556, g72619,
g73149, g73311, g73312, g73394, g73629, g7383, g73973, g73974, g7403, g74146, g74561, g74809, g74940, g75052, g75108, g75444, g75445, g75762, g75975, g7598, g7603, g76088, g76852, g76902, g76926,
g76927, g76952, g76980, g77061, g77174, g77189, g77713, g77735, g77917, g78015, g78016, g78076, g78077, g78121, g78167, g78172, g7820, g78205, g7834, g78354, g78763, g78980, g79076, g79077, g79251,
g79317, g79625, g79925, g8238, g8434, g8536, g9210, g9211, g9312, g9446, g9998, maker-scaffold00002-snap-gene-0.47, maker-scaffold00004-snap-gene-1.38, maker-scaffold00014-augustus-gene-1.45, maker-scaffold00145-augustus-gene-1.19, maker-scaffold00158-snap-gene-0.46, maker-scaffold00315-augustus-gene-1.26, maker-scaffold00331-snap-gene-0.24, maker-scaffold00340-augustus-gene-0.41, maker-scaffold00916-augustus-gene-0.34, maker-scaffold00978-snap-gene-0.46, maker-scaffold01058-snap-gene-0.42, maker-scaffold01225-snap-gene-0.41, maker-scaffold01273-snap-gene-0.34, maker-scaffold01385-augustus-gene-0.30,
maker-scaffold01462-augustus-gene-0.32, maker-scaffold01466-snap-gene-0.36, maker-scaffold01524-snap-gene-0.33, maker-scaffold01543-augustus-gene-0.25, maker-scaffold01558-snap-gene-0.24, maker-scaffold01627-snap-gene-0.44, maker-scaffold01734-snap-gene-0.28, maker-scaffold01793-snap-gene-0.24, maker-scaffold01956-snap-gene-0.37, maker-scaffold02018-snap-gene-0.14, maker-scaffold02077-snap-gene-0.44, maker-scaffold02238-snap-gene-0.23, maker-scaffold02295-snap-gene-0.23, maker-scaffold02503-snap-gene-0.15, maker-scaffold02597-augustus-gene-0.28, maker-scaffold02660-augustus-gene-0.16, maker-scaffold02682-augustus-gene-0.24, maker-scaffold03038-augustus-gene-0.18, maker-scaffold03449-snap-gene-0.23, maker-scaffold03451-snap-gene-0.15, maker-scaffold03857-augustus-gene-0.23, maker-scaffold04076-augustus-gene-0.19, maker-scaffold04206-snap-gene-0.32, maker-scaffold04333-augustus-gene-0.12, maker-scaffold04490-snap-gene-0.16,
maker-scaffold04900-augustus-gene-0.34, maker-scaffold05131-augustus-gene-0.18, maker-scaffold05417-snap-gene-0.18, maker-scaffold05578-snap-gene-0.20, maker-scaffold05718-snap-gene-0.6, maker-scaffold05986-augustus-gene-0.18, maker-scaffold06393-augustus-gene-0.9, maker-scaffold06948-snap-gene-0.18, maker-scaffold06979-snap-gene-0.16, maker-scaffold07119-augustus-gene-0.12, maker-scaffold07320-augustus-gene-0.11, maker-scaffold07706-snap-gene-0.7, maker-scaffold07834-snap-gene-0.11, maker-scaffold08039-snap-gene-0.8, maker-scaffold08071-augustus-gene-0.13, maker-scaffold08115-snap-gene-0.14, maker-scaffold08793-snap-gene-0.9, maker-scaffold08812-snap-gene-0.11, maker-scaffold08930-snap-gene-0.18, maker-scaffold10228-snap-gene-0.6, maker-scaffold10295-snap-gene-0.10, maker-scaffold10881-snap-gene-0.12, maker-scaffold11293-augustus-gene-0.6, maker-scaffold11693-snap-gene-0.9, maker-scaffold13447-augustus-gene-0.8,
maker-scaffold13669-augustus-gene-0.4, maker-scaffold15228-augustus-gene-0.2, maker-scaffold15486-augustus-gene-0.3, maker-scaffold15602-augustus-gene-0.2, maker-scaffold15698-snap-gene-0.0, maker-scaffold17562-snap-gene-0.6, maker-scaffold18490-snap-gene-0.4, maker-scaffold18718-augustus-gene-0.2, maker-scaffold26972-snap-gene-0.3, maker-scaffold29620-snap-gene-0.2, maker-scaffold35420-snap-gene-0.1, maker-scaffold36803-snap-gene-0.8, maker-scaffold38344-snap-gene-0.3, snap_masked-scaffold00451-abinit-gene-0.11, snap_masked-scaffold01342-abinit-gene-0.26, snap_masked-scaffold01542-abinit-gene-0.24, snap_masked-scaffold01676-abinit-gene-0.22, snap_masked-scaffold01789-abinit-gene-0.16, snap_masked-scaffold02041-abinit-gene-0.24, snap_masked-scaffold02353-abinit-gene-0.25, snap_masked-scaffold05000-abinit-gene-0.8, snap_masked-scaffold06557-abinit-gene-0.9, snap_masked-scaffold08584-abinit-gene-0.10, snap_masked-scaffold10666-abinit-gene-0.3, snap_masked-scaffold10769-abinit-gene-0.5,
snap_masked-scaffold18730-abinit-gene-0.3, snap_masked-scaffold19118-abinit-gene-0.1, snap_masked-scaffold34456-abinit-gene-0.1, snap_masked-scaffold36805-abinit-gene-0.2
